Organism: Oceanospirillum sediminis. Proteins placed by automatic annotation (unreviewed entries).

Member: chorismate lyase (EC 4.1.3.40). Genes: ubiC (H4O21_17330, A0A839IUL9)
  chorismate = 4-hydroxybenzoate + pyruvate [RHEA:16505]
Member: 4-hydroxybenzoate polyprenyltransferase (EC 2.5.1.39). Genes: ubiA (H4O21_17325, A0A839IV69)
  all-trans-octaprenyl diphosphate + 4-hydroxybenzoate = 4-hydroxy-3-(all-trans-octaprenyl)benzoate + diphosphate [RHEA:27782]
Member: 2-methoxy-6-polyprenyl-1,4-benzoquinol methylase (EC 2.1.1.201); demethylmenaquinone methyltransferase (EC 2.1.1.163). Genes: ubiE (H4O21_15360, A0A839ITL3)
  a 2-methoxy-6-(all-trans-polyprenyl)benzene-1,4-diol + S-adenosyl-L-methionine = a 5-methoxy-2-methyl-3-(all-trans-polyprenyl)benzene-1,4-diol + S-adenosyl-L-homocysteine + H(+) [RHEA:28286]
  a 2-demethylmenaquinol + S-adenosyl-L-methionine = a menaquinol + S-adenosyl-L-homocysteine + H(+) [RHEA:42640]
Member: 4-hydroxy-3-polyprenylbenzoate decarboxylase (EC 4.1.1.98). Genes: ubiD (H4O21_08205, A0A839IPH9)
  a 4-hydroxy-3-(all-trans-polyprenyl)benzoate + H(+) = a 2-(all-trans-polyprenyl)phenol + CO2 [RHEA:41680]
Member: 3-demethylubiquinol 3-O-methyltransferase (EC 2.1.1.64); 2-polyprenyl-6-hydroxyphenol methylase (EC 2.1.1.222). Genes: ubiG (H4O21_05120, A0A839IND2)
  a 3-demethylubiquinol + S-adenosyl-L-methionine = a ubiquinol + S-adenosyl-L-homocysteine + H(+) [RHEA:44380]
  a 3-(all-trans-polyprenyl)benzene-1,2-diol + S-adenosyl-L-methionine = a 2-methoxy-6-(all-trans-polyprenyl)phenol + S-adenosyl-L-homocysteine + H(+) [RHEA:31411]
Member: 3-demethoxyubiquinol 3-hydroxylase (EC 1.14.99.60). Genes: coq7 (H4O21_17545, A0A839ISH1)
  a 5-methoxy-2-methyl-3-(all-trans-polyprenyl)benzene-1,4-diol + AH2 + O2 = a 3-demethylubiquinol + A + H2O [RHEA:50908]
Other members. Genes: ubiH (H4O21_09580, A0A839IQ80), H4O21_09575 (A0A839IQT4), ubiJ (H4O21_15365, A0A839IRN4), ubiK (H4O21_17385, A0A839ITW2), ubiB (H4O21_15370, A0A839IV37)

Pathway: ubiquinone biosynthesis (cofactor biosynthesis) in Oceanospirillum sediminis.
